A KEGG organism pathway
Organism: Ylistrum balloti (Ballot's saucer scallop) (Eukaryotes > Animals > other Protostomes > Mollusks)
Derived from the reference map by orthology, which does not show that the pathway is active here.
Only part of this genome's gene assignments is listed here.

## Reactions
5-O-(1-Carboxyvinyl)-3-phosphoshikimate => Chorismate. 5-O-(1-Carboxyvinyl)-3-phosphoshikimate <=> Chorismate + Orthophosphate (R01714, EC 4.2.3.5). Catalysed by chorismate synthase: 132564133.
Indoleglycerol phosphate <=> L-Tryptophan. L-Serine + Indoleglycerol phosphate <=> L-Tryptophan + D-Glyceraldehyde 3-phosphate + H2O (R02722, EC 4.2.1.20). Catalysed by tryptophan synthase: 132564896; tryptophan synthase alpha chain: 132551021; tryptophan synthase beta chain: 132564431.
Phenylpyruvate <=> L-Phenylalanine. L-Phenylalanine + 2-Oxoglutarate <=> Phenylpyruvate + L-Glutamate (R00694, EC 2.6.1.1). Catalysed by aspartate aminotransferase, mitochondrial: 132552945; bifunctional aspartate aminotransferase and glutamate/aspartate-prephenate aminotransferase: 132543679.
3-(4-Hydroxyphenyl)pyruvate <=> L-Tyrosine. L-Tyrosine + 2-Oxoglutarate <=> 3-(4-Hydroxyphenyl)pyruvate + L-Glutamate (R00734, EC 2.6.1.1). Catalysed by aspartate aminotransferase, mitochondrial: 132552945; bifunctional aspartate aminotransferase and glutamate/aspartate-prephenate aminotransferase: 132543679.
Prephenate => L-Arogenate. Oxaloacetate + L-Arogenate <=> L-Aspartate + Prephenate (R01731, EC 2.6.1.78). Catalysed by bifunctional aspartate aminotransferase and glutamate/aspartate-prephenate aminotransferase: 132543679.
Prephenate => L-Arogenate. L-Arogenate + 2-Oxoglutarate <=> Prephenate + L-Glutamate (R07276, EC 2.6.1.79). Catalysed by bifunctional aspartate aminotransferase and glutamate/aspartate-prephenate aminotransferase: 132543679.
Indoleglycerol phosphate <=> Indole. Indoleglycerol phosphate <=> Indole + D-Glyceraldehyde 3-phosphate (R02340, EC 4.2.1.20). Catalysed by tryptophan synthase alpha chain: 132551021; tryptophan synthase beta chain: 132564431.
Indole => L-Tryptophan. L-Serine + Indole <=> L-Tryptophan + H2O (R00674, EC 4.2.1.20). Catalysed by tryptophan synthase alpha chain: 132551021; tryptophan synthase beta chain: 132564431.

This pathway is Phenylalanine, tyrosine and tryptophan biosynthesis - Ylistrum balloti (Ballot's saucer scallop).
KEGG pathway yba00400
Class: Metabolism > Amino acid metabolism
